Fatty acid biosynthesis in Comamonas kerstersii

Class: Lipid metabolism. Proteins placed by automatic annotation (unreviewed entries).

Member: enoyl-[acyl-carrier-protein] reductase (NADH) (EC 1.3.1.9). Genes: AS359_05940 (A0A0W7YX64), AS359_03365 (A0A0W7YZN1)
  a 2,3-saturated acyl-[ACP] + NAD(+) = a (2E)-enoyl-[ACP] + NADH + H(+) [RHEA:10240]
Member: beta-ketoacyl-[acyl-carrier-protein] synthase III (EC 2.3.1.180). Genes: fabH (AS359_13155, A0A0W7YY69)
  malonyl-[ACP] + acetyl-CoA + H(+) = 3-oxobutanoyl-[ACP] + CO2 + CoA [RHEA:12080]
Member: 3-hydroxyacyl-[acyl-carrier-protein] dehydratase (EC 4.2.1.59). Genes: AS359_04930 (A0A0W7Z8G2)
  a (3R)-hydroxyacyl-[ACP] = a (2E)-enoyl-[ACP] + H2O [RHEA:13097]
Member: 3-oxoacyl-[acyl-carrier-protein] reductase (EC 1.1.1.100). Genes: fabG (AS359_13165, A0A0W7YXV4)
  a (3R)-hydroxyacyl-[ACP] + NADP(+) = a 3-oxoacyl-[ACP] + NADPH + H(+) [RHEA:17397]
Member: beta-ketoacyl-[acyl-carrier-protein] synthase I (EC 2.3.1.41); beta-ketoacyl-[acyl-carrier-protein] synthase II (EC 2.3.1.179). Genes: AS359_13175 (A0A0W7YXI4)
  a fatty acyl-[ACP] + malonyl-[ACP] + H(+) = a 3-oxoacyl-[ACP] + holo-[ACP] + CO2 [RHEA:22836]
  (9Z)-hexadecenoyl-[ACP] + malonyl-[ACP] + H(+) = 3-oxo-(11Z)-octadecenoyl-[ACP] + holo-[ACP] + CO2 [RHEA:55040]
Other members. Genes: acpP (AS359_13170, A0A0W7YXE3), AS359_13075 (A0A0W7YY54)
